Organism: Chondrus crispus
Source: MapMan bin assignment (Mercator4 X4, Ensembl Plants 39)

BCAT aminotransferase (1):
- CHC_T00003864001 (hypothetical protein)

Alpha-keto dehydrogenase complex (2):
CHC_T00008584001, CHC_T00010287001

Leucine (1):
CHC_T00004158001

Acyl-CoA dehydrogenase oxidation (3):
CHC_T00008709001, CHC_T00008888001, CHC_T00004858001

MapMan bin: Amino acid metabolism > degradation > branched-chain amino acid
Identifier: 4.2.7
Parent bin: Amino acid metabolism > degradation
Child terms with annotated genes: Amino acid metabolism > degradation > branched-chain amino acid > BCAT branched-chain aminotransferase (1); Amino acid metabolism > degradation > branched-chain amino acid > branched-chain alpha-keto acid dehydrogenase complex (2); Amino acid metabolism > degradation > branched-chain amino acid > leucine (1); Amino acid metabolism > degradation > branched-chain amino acid > acyl-CoA dehydrogenase oxidation (3)
